FAD biosynthesis in Thorsellia anophelis DSM 18579

Class: Cofactor biosynthesis. Proteins placed by automatic annotation (unreviewed entries).

Sub-pathway: FAD from FMN
Step 1 of 1: FAD synthase (EC 2.7.7.2); riboflavin kinase (EC 2.7.1.26). Genes: SAMN02583745_00089 (A0A1H9Y6S7)
  FMN + ATP + H(+) = FAD + diphosphate [RHEA:17237]
  riboflavin + ATP = FMN + ADP + H(+) [RHEA:14357]
